Organism: Streptomyces malaysiensis. Proteins placed by automatic annotation (unreviewed entries).

Sub-pathway: L-cysteine from L-homocysteine and L-serine
Step 1 of 2: cystathionine beta-synthase (EC 4.2.1.22). Genes: SMF913_13940 (A0A2J7ZCB7)
  L-homocysteine + L-serine = L,L-cystathionine + H2O [RHEA:10112]

Pathway: L-cysteine biosynthesis (amino-acid biosynthesis) in Streptomyces malaysiensis.
